Carbohydrate-active enzymes of one genome, by CAZy family (locus or protein name [GenBank protein]).
Glycoside Hydrolases (GH) in 147 proteins; GlycosylTransferases (GT) in 86 proteins; Polysaccharide Lyases (PL) in 2 proteins; Carbohydrate Esterases (CE) in 6 proteins; Carbohydrate-Binding Modules (CBM) in 28 proteins

GH2
  RJT02_10175 [MDV3109921.1]
  RJT02_06630 [MDV3109231.1]
  RJT02_03345 (GalB) [MDV3108584.1]
  RJT02_06605 [MDV3109226.1]
  RJT02_09550 [MDV3109798.1]
  RJT02_03700 [MDV3108653.1]
  RJT02_03370 [MDV3108589.1]
  RJT02_09530 [MDV3109794.1]
  RJT02_09335 [MDV3109757.1]
  RJT02_10700 [MDV3110023.1]
  RJT02_07525 [MDV3109406.1]
  RJT02_16180 [MDV3111053.1]
  RJT02_17140 [MDV3111242.1]
GH2+CBM32
  RJT02_02825 [MDV3108484.1]
  RJT02_08245 [MDV3109547.1]
GH3
  RJT02_11830 (BglX) [MDV3110240.1]
  RJT02_08530 [MDV3109602.1]
  RJT02_08525 [MDV3109601.1]
  RJT02_07025 [MDV3109310.1]
  RJT02_07065 [MDV3109318.1]
  RJT02_06585 [MDV3109222.1]
  RJT02_18005 [MDV3111411.1]
  RJT02_09560 [MDV3109800.1]
  RJT02_17980 [MDV3111407.1]
  RJT02_09280 (BglX) [MDV3109746.1]
GH5
  RJT02_07030 [MDV3109311.1]
GH13
  RJT02_16535 [MDV3111124.1]
  RJT02_17320 [MDV3111276.1]
  RJT02_17060 (PulA) [MDV3111226.1]
  RJT02_01255 [MDV3108178.1]
GH16
  RJT02_11990 [MDV3110272.1]
  RJT02_08010 [MDV3109502.1]
  RJT02_16985 [MDV3111212.1]
  RJT02_04055 [MDV3108724.1]
GH18
  RJT02_15230 [MDV3110872.1]
  RJT02_05055 [MDV3108921.1]
GH20
  RJT02_17135 [MDV3111241.1]
  RJT02_03365 [MDV3108588.1]
  RJT02_06125 [MDV3109132.1]
  RJT02_17120 [MDV3111238.1]
  RJT02_03385 [MDV3108592.1]
  RJT02_09330 [MDV3109756.1]
  RJT02_03355 [MDV3108586.1]
  RJT02_07505 [MDV3109402.1]
  RJT02_01755 [MDV3108277.1]
  RJT02_14270 [MDV3110686.1]
  RJT02_17085 [MDV3111231.1]
GH23
  RJT02_15465 [MDV3110918.1]
  RJT02_17380 [MDV3111288.1]
GH23+CBM50
  RJT02_07380 [MDV3109378.1]
GH24
  RJT02_07785 [MDV3109457.1]
GH25
  RJT02_17860 [MDV3111383.1]
GH26
  RJT02_07000 [MDV3109305.1]
  RJT02_07035 [MDV3109312.1]
GH27
  RJT02_11725 [MDV3110221.1]
  RJT02_04510 [MDV3108815.1]
GH29
  RJT02_10705 [MDV3110024.1]
  RJT02_07530 [MDV3109407.1]
  RJT02_06820 [MDV3109269.1]
  RJT02_03440 [MDV3108603.1]
  RJT02_16200 [MDV3111057.1]
  RJT02_14370 [MDV3110705.1]
  RJT02_15985 [MDV3111015.1]
  RJT02_17145 [MDV3111243.1]
  RJT02_06850 [MDV3109275.1]
GH31
  RJT02_04975 [MDV3108906.1]
  RJT02_08600 [MDV3109616.1]
  RJT02_05340 [MDV3108977.1]
GH31+CBM32
  RJT02_05645 [MDV3109037.1]
GH32
  RJT02_16325 [MDV3111082.1]
  RJT02_11085 [MDV3110100.1]
GH33
  RJT02_13780 [MDV3110595.1]
GH35
  RJT02_08240 [MDV3109546.1]
  RJT02_13350 [MDV3110514.1]
GH35+CBM32
  RJT02_14025 [MDV3110639.1]
GH36
  RJT02_09770 [MDV3109841.1]
  RJT02_06855 [MDV3109276.1]
  RJT02_08605 [MDV3109617.1]
GH38
  RJT02_09515 [MDV3109791.1]
GH43
  RJT02_14495 [MDV3110729.1]
  RJT02_09440 [MDV3109776.1]
  RJT02_09535 [MDV3109795.1]
  RJT02_09565 [MDV3109801.1]
  RJT02_05330 [MDV3108975.1]
  RJT02_11850 [MDV3110244.1]
  RJT02_09490 [MDV3109786.1]
GH43+CBM6
  RJT02_09445 [MDV3109777.1]
GH43+CBM91
  RJT02_08235 [MDV3109545.1]
GH51+GH120
  RJT02_18010 [MDV3111412.1]
GH57
  RJT02_06285 [MDV3109164.1]
GH63
  RJT02_03255 [MDV3108566.1]
GH65
  RJT02_16465 [MDV3111110.1]
GH73+CBM50+CBM50
  RJT02_04470 [MDV3108807.1]
GH76
  RJT02_15745 [MDV3110973.1]
  RJT02_09480 [MDV3109784.1]
  RJT02_09555 [MDV3109799.1]
GH78
  RJT02_08370 [MDV3109572.1]
GH84
  RJT02_13320 [MDV3110511.1]
GH88
  RJT02_09320 [MDV3109754.1]
GH89
  RJT02_09795 [MDV3109846.1]
  RJT02_08095 [MDV3109519.1]
GH92
  RJT02_07415 [MDV3109385.1]
  RJT02_09465 [MDV3109781.1]
  RJT02_14055 [MDV3110645.1]
  RJT02_07555 [MDV3109412.1]
  RJT02_07430 [MDV3109388.1]
  RJT02_03350 [MDV3108585.1]
  RJT02_07435 [MDV3109389.1]
  RJT02_03270 [MDV3108569.1]
  RJT02_16015 [MDV3111021.1]
GH95
  RJT02_06610 [MDV3109227.1]
  RJT02_08260 [MDV3109550.1]
  RJT02_11440 [MDV3110165.1]
GH97
  RJT02_05080 [MDV3108926.1]
  RJT02_05535 [MDV3109016.1]
  RJT02_13500 [MDV3110544.1]
  RJT02_15775 [MDV3110979.1]
GH109
  RJT02_06520 [MDV3109209.1]
  RJT02_06620 [MDV3109229.1]
GH110
  RJT02_06660 (GlaB) [MDV3109237.1]
  RJT02_11450 [MDV3110167.1]
GH115
  RJT02_08410 [MDV3109578.1]
GH123
  RJT02_12340 [MDV3110335.1]
GH125
  RJT02_03250 [MDV3108565.1]
  RJT02_09460 [MDV3109780.1]
GH127
  RJT02_11750 [MDV3110226.1]
  RJT02_09395 [MDV3109768.1]
  RJT02_11800 [MDV3110236.1]
GH130
  RJT02_05035 [MDV3108917.1]
  RJT02_06995 [MDV3109304.1]
GH133
  RJT02_06295 [MDV3109166.1]
GH142
  RJT02_15765 [MDV3110977.1]
GH144
  RJT02_09285 [MDV3109747.1]
  RJT02_11845 [MDV3110243.1]
GH154
  RJT02_09340 [MDV3109758.1]
GH159
  RJT02_14730 [MDV3110774.1]
GH171
  RJT02_09080 [MDV3109708.1]
  RJT02_09120 [MDV3109716.1]
GH172
  RJT02_11115 [MDV3110106.1]
GH181
  RJT02_17855 [MDV3111382.1]
GH182
  RJT02_11310 [MDV3110139.1]
GT1
  RJT02_17495 [MDV3111311.1]
GT2
  RJT02_15020 (fragment) [MDV3110831.1]
  RJT02_05565 [MDV3109021.1]
  RJT02_15890 [MDV3110996.1]
  RJT02_15025 [MDV3110832.1]
  RJT02_09100 [MDV3109712.1]
  RJT02_02340 [MDV3108389.1]
  RJT02_19585 [MDV3111711.1]
  RJT02_19560 [MDV3111706.1]
  RJT02_10835 [MDV3110050.1]
  RJT02_13230 [MDV3110493.1]
  RJT02_15030 [MDV3110833.1]
  RJT02_18575 [MDV3111518.1]
  RJT02_11225 [MDV3110122.1]
  RJT02_07165 [MDV3109337.1]
  RJT02_02365 [MDV3108394.1]
  RJT02_13945 [MDV3110624.1]
  RJT02_02330 [MDV3108387.1]
  RJT02_03020 [MDV3108522.1]
  RJT02_08865 [MDV3109665.1]
  RJT02_15040 [MDV3110835.1]
  RJT02_05845 [MDV3109076.1]
  RJT02_14200 [MDV3110673.1]
  RJT02_02325 [MDV3108386.1]
  RJT02_05805 [MDV3109068.1]
  RJT02_10020 [MDV3109890.1]
  RJT02_19565 [MDV3111707.1]
  RJT02_04285 [MDV3108770.1]
  RJT02_02380 [MDV3108397.1]
  RJT02_19570 [MDV3111708.1]
  RJT02_15050 [MDV3110837.1]
  RJT02_17720 [MDV3111355.1]
  RJT02_03045 [MDV3108527.1]
  RJT02_10015 [MDV3109889.1]
GT3
  RJT02_18860 [MDV3111569.1]
GT4
  RJT02_18545 [MDV3111512.1]
  RJT02_11260 [MDV3110129.1]
  RJT02_16020 [MDV3111022.1]
  RJT02_13175 [MDV3110482.1]
  RJT02_07155 [MDV3109335.1]
  RJT02_03015 [MDV3108521.1]
  RJT02_11230 [MDV3110123.1]
  RJT02_03010 [MDV3108520.1]
  RJT02_04735 [MDV3108859.1]
  RJT02_07130 (fragment) [MDV3109330.1]
  RJT02_05840 [MDV3109075.1]
  RJT02_05825 (fragment) [MDV3109072.1]
  RJT02_18580 [MDV3111519.1]
  RJT02_05810 [MDV3109069.1]
  RJT02_11250 [MDV3110127.1]
  RJT02_19580 [MDV3111710.1]
  RJT02_10805 [MDV3110044.1]
  RJT02_18540 [MDV3111511.1]
  RJT02_04280 [MDV3108769.1]
  RJT02_05815 [MDV3109070.1]
  RJT02_02355 [MDV3108392.1]
  RJT02_18535 [MDV3111510.1]
  RJT02_07140 [MDV3109332.1]
  RJT02_02360 [MDV3108393.1]
  RJT02_11670 [MDV3110210.1]
  RJT02_04755 [MDV3108863.1]
  RJT02_18550 [MDV3111513.1]
  RJT02_13935 [MDV3110622.1]
  RJT02_06290 [MDV3109165.1]
GT5
  RJT02_06275 (fragment) [MDV3109162.1]
GT8
  RJT02_03035 [MDV3108525.1]
  RJT02_10030 [MDV3109892.1]
  RJT02_11665 [MDV3110209.1]
GT10
  RJT02_13225 [MDV3110492.1]
GT19
  RJT02_07355 (LpxB) [MDV3109373.1]
GT26
  RJT02_18530 [MDV3111509.1]
GT28
  RJT02_09675 (MurG) [MDV3109823.1]
GT30
  RJT02_12360 [MDV3110339.1]
GT32
  RJT02_18555 [MDV3111514.1]
  RJT02_15045 [MDV3110836.1]
GT35
  RJT02_18865 [MDV3111570.1]
GT51
  RJT02_04895 (PbpC) [MDV3108890.1]
  RJT02_01335 [MDV3108193.1]
  RJT02_02770 (MtgA) [MDV3108473.1]
  RJT02_08620 [MDV3109620.1]
GT119
  RJT02_09670 [MDV3109822.1]
  RJT02_12940 (RodA) [MDV3110442.1]
GT133
  RJT02_13925 [MDV3110620.1]
GTnc
  RJT02_04030 [MDV3108719.1]
  RJT02_11255 [MDV3110128.1]
  RJT02_10800 [MDV3110043.1]
PL8
  RJT02_04050 [MDV3108723.1]
PL33
  RJT02_09315 [MDV3109753.1]
CE4
  RJT02_10495 [MDV3109984.1]
CE9
  RJT02_17775 (NagA) [MDV3111366.1]
  RJT02_18795 (NagA) [MDV3111561.1]
CE11
  RJT02_06740 [MDV3109253.1]
CE20
  RJT02_03375 [MDV3108590.1]
  RJT02_15770 [MDV3110978.1]
CBM6
  RJT02_07040 [MDV3109313.1]
CBM20+CBM20+GH77
  RJT02_14225 [MDV3110678.1]
CBM32
  RJT02_17845 [MDV3111380.1]
  RJT02_07535 [MDV3109408.1]
  RJT02_14430 [MDV3110716.1]
CBM48+GH13
  RJT02_01260 [MDV3108179.1]
CBM50
  RJT02_13670 [MDV3110573.1]
  RJT02_00375 [MDV3108011.1]
CBM50+CBM50+CBM50
  RJT02_19375 [MDV3111671.1]
CBM62
  RJT02_10615 [MDV3110007.1]
CBM66+GH51
  RJT02_09390 [MDV3109767.1]
CBM93+GH33
  RJT02_03390 [MDV3108593.1]
CBM98+CBM48+GH13
  RJT02_16495 [MDV3111116.1]
CBMnc
  RJT02_17575 [MDV3111327.1]
  RJT02_07900 [MDV3109480.1]
  RJT02_02945 [MDV3108507.1]
  RJT02_08945 [MDV3109681.1]
  RJT02_17840 [MDV3111379.1]
  RJT02_17570 [MDV3111326.1]

The entry described above is Bacteroides fragilis H-2631.